Saksenaea vasiformis B4078 (Sakvas1)
====================================

Carbohydrate-active enzymes of this genome, by CAZy family (JGI protein ids).
Taxonomy ID: 1274794
Lineage: cellular organisms; Eukaryota; Opisthokonta; Fungi; Fungi incertae sedis; Mucoromycota; Mucoromycotina; Mucoromycetes; Mucorales; Saksenaeaceae; Saksenaea; Saksenaea vasiformis
PMID: 27447865
Glycoside Hydrolases (GH) in 73 proteins; GlycosylTransferases (GT) in 104 proteins; Polysaccharide Lyases (PL) in 5 proteins; Carbohydrate Esterases (CE) in 17 proteins; Auxiliary Activitys (AA) in 17 proteins; Carbohydrate-Binding Modules (CBM) in 23 proteins

GH3
  1714
  4206
  3803
GH5
  2607
  7008
  1671
  4377
  7158
  5714
GH8
  2097
GH9
  8676
  137
  4591
  8348
GH15
  4356
  9343
GH16
  3136
  7570
  6436
  4162
GH17
  4855
GH18
  8948
  6144
  7390
  7915
  8827
  2068
GH18+CBM19
  129
  9262
  4940
GH18+CBM5+CBM5
  3288
GH20
  8180
  3026
  3673
GH25
  4148
GH27
  234
GH29
  8038
  994
GH31
  8643
  3874
  6424
  7746
GH35
  7497
GH36
  9056
  5422
GH37
  4089
  7025
  3189
  5999
GH38
  1058
  6072
GH46
  7093
  4613
  7095
GH47
  371
  972
  1757
  8597
  4037
  8596
  353
GH72+CBM43
  7835
GH81
  2292
GH85
  1062
GH125+GH125
  1356
GH152
  7843
  1699
  3888
  5791
  7571
GHnc
  7389
  6847
  7930
GT1
  471
  8452
  8257
  4086
  1574
  325
  5607
  971
  8223
GT1+GT1
  5802
GT2
  1018
  1886
  1872
  8530
  3301
  3999
  374
  4461
  1004
  9266
  3398
  4183
  3370
  7379
  3902
  3716
  1243
  833
  2168
  1758
  1207
  2694
  339
  1752
  7380
  5007
GT4
  4317
  7794
  6466
  4860
  6845
  1954
GT8
  6311
  6447
GT15
  3757
  237
  4753
  4968
  9281
  6116
  3622
  4025
  9244
GT15+GT15
  6115
GT17
  8744
GT20
  7439
  1206
  2010
  7243
  7619
  1290
GT22
  5808
  6469
  171
GT24
  3924
GT31+GT32
  2285
GT33
  6473
GT34
  2787
  1597
GT39
  1840
  8057
  4455
  1129
  4516
GT41
  172
GT47
  3040
GT48
  6928
  7971
  4903
GT49
  907
  7692
  1388
  6661
  6857
  6240
GT57
  4117
GT58
  9283
GT59
  2954
GT62
  6718
  3805
  1214
  6690
GT66
  1204
GT69
  6969
GT71
  5609
  4546
GT76
  2939
GT77
  6067
  2309
  4690
  8490
GTnc
  2662
  8389
PL8
  117
  6403
PL14
  1218
PL38
  5615
  6740
CE4
  2994
  8611
  8649
  1350
  1451
  7413
  2564
  8442
  2381
  3397
  6753
  5046
CE4+CE4
  5048
CE9
  4685
CEnc
  7646
  2219
CEnc+CBM108
  602
AA1
  3360
  8392
  6511
  8748
  4411
  2671
AA2
  8188
  6766
AA3
  4409
AA5
  4668
AA6
  4476
  4463
  3384
  1777
  3385
  3175
AA12
  304
CBM12
  8317
CBM13
  4902
  6080
  1078
  1852
  5644
  842
  623
  3178
  2018
  5559
  4740
CBM13+CBM13+CBM13+CBM13
  9213
CBM48
  7085
CBM50
  1668
CBM50+CBM50
  1929
  7162